DNA replication - Panulirus ornatus (ornate spiny lobster)
KEGG pathway porn03030
Organism: Panulirus ornatus (ornate spiny lobster) (Eukaryotes > Animals > other Arthropods > Crustaceans)
Genes are placed on KEGG's reference pathway by orthology. The organism may not use every step.
Only part of this genome's gene assignments is listed here.
Class: Genetic Information Processing > Replication and repair

[Genes]
* Mcm5 (139755390): DNA replication licensing factor MCM5 [K02209; EC 5.6.2.3]
* Mcm7 (139745712): DNA replication licensing factor MCM7 [K02210; EC 5.6.2.3]
* dpa (139758314): DNA replication licensing factor MCM4 [K02212; EC 5.6.2.3]
* PolA1 (139760488): DNA polymerase alpha subunit A [K02320; EC 2.7.7.7]
* PolA2 (139764466): DNA polymerase alpha subunit B [K02321]
* PolE1 (139755863): DNA polymerase epsilon catalytic subunit A [K02324; EC 2.7.7.7]
* PolE2 (139748278): DNA polymerase epsilon subunit 2 [K02325; EC 2.7.7.7]
* Chrac-14 (139748640): DNA polymerase epsilon subunit 3 isoform X1 [K02326; EC 2.7.7.7]
* PolD1 (139763117): DNA polymerase delta catalytic subunit isoform X1 [K02327; EC 2.7.7.7]
* PolD2 (139764308): DNA polymerase delta subunit 2 [K02328]
* Mcm2 (139760559): DNA replication licensing factor MCM2 [K02540; EC 5.6.2.3]
* Mcm3 (139755942): DNA replication licensing factor MCM3 [K02541; EC 5.6.2.3]
* Mcm6 (139766092): DNA replication licensing factor MCM6 [K02542; EC 5.6.2.3]
* Prim1 (139761474): DNA primase small subunit [K02684; EC 2.7.7.102]
* mtSSB (139758705): single-strand DNA-binding protein [K03111]
* rnh1 (139749079): ribonuclease HI [K03469; EC 3.1.26.4]
* 139750702: ribonuclease HI [K03469; EC 3.1.26.4]
* 139757061: DNA polymerase epsilon subunit 4 [K03506; EC 2.7.7.7]
* Fen1 (139758168): flap endonuclease-1 [K04799; EC 3.1.-.-]
* PCNA (139766510): proliferating cell nuclear antigen [K04802]
* RPA1 (139756803): replication protein A 70 kDa DNA-binding subunit isoform X1 [K07466]
* RPA2 (139762819): replication protein A 32 kDa subunit [K10739]
* 139756294: replication factor A3 [K10740]
* Dna2 (139750425): DNA replication ATP-dependent helicase/nuclease Dna2 [K10742; EC 5.6.2.3, 3.1.-.-]
* 139750258: ribonuclease H2 subunit A [K10743; EC 3.1.26.4]
* 139757886: ribonuclease H2 subunit B [K10744]
* 139761132: ribonuclease H2 subunit C [K10745]
* DNAlig1 (139765813): DNA ligase 1 [K10747; EC 6.5.1.1, 6.5.1.6, 6.5.1.7]
* Gnf1 (139767449): replication factor C subunit 1 [K10754]
* 139750053: replication factor C subunit 2/4 [K10755]
* RfC4 (139754050): replication factor C subunit 2 [K10755]
* RfC3 (139755992): replication factor C subunit 5 [K10756]
* RfC38 (139758629): replication factor C subunit 3 [K10756]
